Organism: Lutibaculum baratangense AMV1. Proteins placed by automatic annotation (unreviewed entries).

Sub-pathway: GMP from XMP (L-Gln route)
Step 1 of 1: GMP synthase (glutamine-hydrolyzing) (EC 6.3.5.2). Genes: guaA (N177_3489, V4RBA9)
  XMP + L-glutamine + ATP + H2O = GMP + L-glutamate + AMP + diphosphate + 2 H(+) [RHEA:11680]

Pathway: GMP biosynthesis (purine metabolism) in Lutibaculum baratangense AMV1.
